Organism: Brachypodium distachyon
Source: MapMan bin assignment (PLAZA 5.0)

Genes assigned to this bin (2):
- LOC100821197 (AP-1 complex subunit mu-2)
- LOC100835103 (AP-1 complex subunit mu-2)

MapMan bin: Vesicle trafficking > post-Golgi trafficking > clathrin coated vesicle (CCV) machinery > AP-1 trans-Golgi network cargo adaptor complex > medium subunit mu (AP1M)
Identifier: 22.3.1.2.3
Parent bin: Vesicle trafficking > post-Golgi trafficking > clathrin coated vesicle (CCV) machinery > AP-1 trans-Golgi network cargo adaptor complex
